Purine nucleoside salvage in Aspergillus leporis

Class: Purine metabolism. Proteins placed by automatic annotation (unreviewed entries).

Member: purine-nucleoside phosphorylase (EC 2.4.2.1). Genes: BDV29DRAFT_161084 (A0A5N5WPY9)
  a purine D-ribonucleoside + phosphate = a purine nucleobase + alpha-D-ribose 1-phosphate [RHEA:19805]
